Methylophilus_sp__Leaf414_SEED_model (roschlec/phdproject): Fatty acid biosynthesis
Organism: Methylophilus sp. Leaf414
26 reactions and 15 genes.
The model file names no subsystems; reactions are grouped by the subsystem or pathway that their identifiers have in BiGG, VMH, KEGG or MetaCyc, so a group may be only a fragment of its pathway.

reaction | equation | compartment | EC | gene rule | PMID
rxn05324_c0: Dodecanoyl acyl carrier protein malonyl CoA C acyltransferasedecarboxylating oxoacyl and enoyl reducing | NADH + 2 H+ + (2E)-Dodecenoyl-[acp] -> NAD + Dodecanoyl-ACP | cytosol_0 | 1.3.1.9, 2.3.1.86 | fig|6666666.367529.peg.60 | -
rxn05345_c0: dodecanoyl acyl carrier protein malonyl acyl carrier protein C acyltransferase decarboxylating | Dodecanoyl-ACP + Malonyl-acyl-carrierprotein- -> CO2 + 3-oxotetradecanoyl-acp + ACP | cytosol_0 | 2.3.1.179, 2.3.1.180, 2.3.1.41 | (fig|6666666.367529.peg.102 and (fig|6666666.367529.peg.98 or fig|6666666.367529.peg.1993)) or fig|6666666.367529.peg.217 or fig|6666666.367529.peg.2460 | -
rxn05342_c0: 3R 3 Hydroxytetradecanoyl acyl carrier protein NADP plus oxidoreductase | NADP + HMA <-> NADPH + 3-oxotetradecanoyl-acp | cytosol_0 | 1.1.1.100, 2.3.1.85, 2.3.1.86 | fig|6666666.367529.peg.673 or fig|6666666.367529.peg.1420 or fig|6666666.367529.peg.674 or fig|6666666.367529.peg.100 or fig|6666666.367529.peg.1046 or fig|6666666.367529.peg.464 | -
rxn05458_c0: Acyl carrier protein acetyltransferase | CoA + H+ + hexadecanoyl-acp <-> Palmitoyl-CoA + ACP | cytosol_0 | - | fig|6666666.367529.peg.101 | -
rxn05465_c0: Malonyl CoA acyl carrier protein S malonyltransferase | H+ + Malonyl-CoA + ACP <-> CoA + Malonyl-acyl-carrierprotein- | cytosol_0 | 2.3.1.39, 2.3.1.85, 2.3.1.86 | fig|6666666.367529.peg.101 | -
rxn05346_c0: butyryl acyl carrier protein malonyl acyl carrier protein C acyltransferase decarboxylating | Butyryl-ACP + Malonyl-acyl-carrierprotein- -> CO2 + 3-Oxohexanoyl-[acp] + ACP | cytosol_0 | 2.3.1.179, 2.3.1.180, 2.3.1.41 | ((fig|6666666.367529.peg.98 or fig|6666666.367529.peg.1993) and fig|6666666.367529.peg.102) or fig|6666666.367529.peg.217 or fig|6666666.367529.peg.2460 | -
rxn05337_c0: (3R)-3-Hydroxyhexanoyl-[acyl-carrier-protein]:NADP+ oxidoreductase | NADP + D-3-Hydroxyhexanoyl-[acp] <-> NADPH + 3-Oxohexanoyl-[acp] | cytosol_0 | 1.1.1.100, 2.3.1.85, 2.3.1.86 | fig|6666666.367529.peg.674 or fig|6666666.367529.peg.100 or fig|6666666.367529.peg.1046 or fig|6666666.367529.peg.464 or fig|6666666.367529.peg.673 or fig|6666666.367529.peg.1420 | -
rxn05349_c0: acetyl-CoA:[acyl-carrier-protein] S-acetyltransferase | Acetyl-CoA + ACP <-> CoA + Acetyl-ACP | cytosol_0 | 2.3.1.179, 2.3.1.180, 2.3.1.38 | fig|6666666.367529.peg.102 and (fig|6666666.367529.peg.1993 or fig|6666666.367529.peg.98) | -
rxn05347_c0: Acyl acyl carrier protein malonyl acyl carrier protein C acyltransferase decarboxylating | Malonyl-acyl-carrierprotein- + Acetyl-ACP -> CO2 + Acetoacetyl-ACP + ACP | cytosol_0 | 2.3.1.179, 2.3.1.180, 2.3.1.41 | (fig|6666666.367529.peg.102 and (fig|6666666.367529.peg.1993 or fig|6666666.367529.peg.98)) or fig|6666666.367529.peg.217 or fig|6666666.367529.peg.2460 | -
rxn05339_c0: (3R)-3-Hydroxybutanoyl-[acyl-carrier protein]:NADP+ oxidoreductase | NADP + (R)-3-Hydroxybutanoyl-[acyl-carrier protein] <-> NADPH + Acetoacetyl-ACP | cytosol_0 | 1.1.1.100, 2.3.1.85, 2.3.1.86 | fig|6666666.367529.peg.1420 or fig|6666666.367529.peg.673 or fig|6666666.367529.peg.674 or fig|6666666.367529.peg.100 or fig|6666666.367529.peg.1046 or fig|6666666.367529.peg.464 | -
rxn05350_c0: hexanoyl acyl carrier protein malonyl acyl carrier protein C acyltransferase decarboxylating | H+ + Hexanoyl-ACP + Malonyl-acyl-carrierprotein- -> CO2 + 3-oxooctanoyl-acp + ACP | cytosol_0 | 2.3.1.179, 2.3.1.180, 2.3.1.41 | (fig|6666666.367529.peg.102 and (fig|6666666.367529.peg.1993 or fig|6666666.367529.peg.98)) or fig|6666666.367529.peg.217 or fig|6666666.367529.peg.2460 | -
rxn05341_c0: (3R)-3-Hydroxyoctanoyl-[acyl-carrier-protein]:NADP+ oxidoreductase | NADP + (R)-3-Hydroxyoctanoyl-[acyl-carrier protein] <-> NADPH + H+ + 3-oxooctanoyl-acp | cytosol_0 | 1.1.1.100, 2.3.1.85, 2.3.1.86 | fig|6666666.367529.peg.100 or fig|6666666.367529.peg.674 or fig|6666666.367529.peg.1046 or fig|6666666.367529.peg.464 or fig|6666666.367529.peg.673 or fig|6666666.367529.peg.1420 | -
rxn05348_c0: Decanoyl acyl carrier protein malonyl acyl carrier protein C acyltransferase decarboxylating | Decanoyl-ACP + Malonyl-acyl-carrierprotein- -> CO2 + 3-oxododecanoyl-acp + ACP | cytosol_0 | 2.3.1.179, 2.3.1.180, 2.3.1.41 | (fig|6666666.367529.peg.102 and (fig|6666666.367529.peg.1993 or fig|6666666.367529.peg.98)) or fig|6666666.367529.peg.217 or fig|6666666.367529.peg.2460 | -
rxn05340_c0: (3R)-3-Hydroxydodecanoyl-[acyl-carrier-protein]:NADP+ oxidoreductase | NADP + D-3-Hydroxydodecanoyl-[acp] <-> NADPH + 3-oxododecanoyl-acp | cytosol_0 | 1.1.1.100, 2.3.1.85, 2.3.1.86 | fig|6666666.367529.peg.673 or fig|6666666.367529.peg.1420 or fig|6666666.367529.peg.464 or fig|6666666.367529.peg.1046 or fig|6666666.367529.peg.674 or fig|6666666.367529.peg.100 | -
rxn05344_c0: Tetradecanoyl acyl carrier protein malonyl acyl carrier protein C acyltransferase decarboxylating | Myristoyl-ACP + Malonyl-acyl-carrierprotein- -> CO2 + 3-oxohexadecanoyl-acp + ACP | cytosol_0 | 2.3.1.179, 2.3.1.180, 2.3.1.41 | (fig|6666666.367529.peg.102 and (fig|6666666.367529.peg.98 or fig|6666666.367529.peg.1993)) or fig|6666666.367529.peg.217 or fig|6666666.367529.peg.2460 | -
rxn05336_c0: (3R)-3-Hydroxypalmitoyl-[acyl-carrier-protein]:NADP+ oxidoreductase | NADP + R-3-hydroxypalmitoyl-acyl-carrierprotein- <-> NADPH + 3-oxohexadecanoyl-acp | cytosol_0 | 1.1.1.100, 2.3.1.85, 2.3.1.86 | fig|6666666.367529.peg.1420 or fig|6666666.367529.peg.673 or fig|6666666.367529.peg.464 or fig|6666666.367529.peg.1046 or fig|6666666.367529.peg.100 or fig|6666666.367529.peg.674 | -
rxn05343_c0: Octanoyl acyl carrier protein malonyl acyl carrier protein C acyltransferase decarboxylating | Octanoyl-ACP + Malonyl-acyl-carrierprotein- -> CO2 + 3-oxodecanoyl-acp + ACP | cytosol_0 | 2.3.1.179, 2.3.1.180, 2.3.1.41 | (fig|6666666.367529.peg.102 and (fig|6666666.367529.peg.1993 or fig|6666666.367529.peg.98)) or fig|6666666.367529.peg.217 or fig|6666666.367529.peg.2460 | -
rxn05338_c0: (3R)-3-Hydroxydecanoyl-[acyl-carrier-protein]:NADP+ oxidoreductase | NADP + (R)-3-Hydroxydecanoyl-[acyl-carrier protein] <-> NADPH + H+ + 3-oxodecanoyl-acp | cytosol_0 | 1.1.1.100, 2.3.1.85, 2.3.1.86 | fig|6666666.367529.peg.1420 or fig|6666666.367529.peg.673 or fig|6666666.367529.peg.100 or fig|6666666.367529.peg.674 or fig|6666666.367529.peg.1046 or fig|6666666.367529.peg.464 | -
rxn05327_c0: Decanoyl acyl carrier protein malonyl CoA C acyltransferasedecarboxylating oxoacyl and enoyl reducing | NADH + 2 H+ + (2E)-Decenoyl-[acp] -> NAD + Decanoyl-ACP | cytosol_0 | 1.3.1.9, 2.3.1.86 | fig|6666666.367529.peg.60 | -
rxn05322_c0: Butyryl acyl carrier protein malonyl CoA C acyltransferasedecarboxylating oxoacyl and enoyl reducing | NADH + 2 H+ + But-2-enoyl-[acyl-carrier protein] -> NAD + Butyryl-ACP | cytosol_0 | 1.3.1.9, 2.3.1.86 | fig|6666666.367529.peg.60 | -
rxn07579_c0: rxn07579 | NADH + H+ + (2E)-Octadecenoyl-[acp] <-> NAD + Stearoyl-[acyl-carrier protein] | cytosol_0 | 1.3.1.-, 1.3.1.9 | fig|6666666.367529.peg.60 | -
rxn05325_c0: Octanoyl acyl carrier protein malonyl CoA C acyltransferasedecarboxylating oxoacyl and enoyl reducing | NADH + H+ + (2E)-Octenoyl-[acp] -> NAD + Octanoyl-ACP | cytosol_0 | 1.3.1.9, 2.3.1.86 | fig|6666666.367529.peg.60 | -
rxn00947_c0: Palmitate:CoA ligase (AMP-forming) | ATP + CoA + Palmitate -> PPi + AMP + H+ + Palmitoyl-CoA | cytosol_0 | 6.2.1.3 | fig|6666666.367529.peg.809 or fig|6666666.367529.peg.710 | -
rxn05328_c0: Hexadecanoyl acyl carrier protein malonyl CoA C acyltransferasedecarboxylating oxoacyl and enoyl reducing | NADH + H+ + (2E)-Hexadecenoyl-[acp] -> NAD + hexadecanoyl-acp | cytosol_0 | 1.3.1.9, 2.3.1.86 | fig|6666666.367529.peg.60 | -
rxn05323_c0: Tetradecanoyl acyl carrier protein malonyl CoA C acyltransferasedecarboxylating oxoacyl and enoyl reducing | NADH + 2 H+ + (2E)-Tetradecenoyl-[acp] -> NAD + Myristoyl-ACP | cytosol_0 | 1.3.1.9, 2.3.1.86 | fig|6666666.367529.peg.60 | -
rxn05326_c0: Hexanoyl acyl carrier protein malonyl CoA C acyltransferasedecarboxylating oxoacyl and enoyl reducing | NADH + H+ + (2E)-Hexenoyl-[acp] -> NAD + Hexanoyl-ACP | cytosol_0 | 1.3.1.9, 2.3.1.86 | fig|6666666.367529.peg.60 | -